A KEGG organism pathway
Organism: Streptomyces alfalfae (Prokaryotes > Bacteria > Actinomycetota > Streptomyces)
Genes are placed on KEGG's reference pathway by orthology. The organism may not use every step.

Genes:
A7J05_08560: DNA polymerase III subunit epsilon [K02342; EC 2.7.7.7]
A7J05_23240: DNA polymerase III subunit epsilon [K02342; EC 2.7.7.7]
A7J05_27760: DNA polymerase III subunit epsilon [K02342; EC 2.7.7.7]
A7J05_29420: DNA polymerase III subunit epsilon [K02342; EC 2.7.7.7]
A7J05_26565: DNA polymerase III subunit alpha [K02337; EC 2.7.7.7]
A7J05_18655: hypothetical protein [K02343; EC 2.7.7.7]
A7J05_16620: DNA polymerase III subunit delta' [K02341; EC 2.7.7.7]
A7J05_24245: DNA polymerase III subunit delta [K02340; EC 2.7.7.7]
A7J05_17910: DNA polymerase III subunit beta [K02338; EC 2.7.7.7]
A7J05_18065: replicative DNA helicase [K02314; EC 5.6.2.3]
A7J05_24700: DNA primase [K02316; EC 2.7.7.101]
A7J05_18045: single-stranded DNA-binding protein [K03111]
A7J05_23645: single-stranded DNA-binding protein [K03111]
A7J05_01750: ribonuclease HI [K03469; EC 3.1.26.4]
A7J05_25390: bifunctional RNase H/acid phosphatase [K22316; EC 3.1.26.4, 3.1.3.73]
A7J05_10000: ribonuclease HII [K03470; EC 3.1.26.4]
A7J05_26925: DNA polymerase I [K02335; EC 2.7.7.7]
A7J05_11365: DNA ligase (NAD(+)) LigA [K01972; EC 6.5.1.2]

This pathway is DNA replication - Streptomyces alfalfae.
KEGG pathway ssia03030
Class: Genetic Information Processing > Replication and repair

A complex network of interacting proteins and enzymes is required for DNA replication. Generally, DNA replication follows a multistep enzymatic pathway. At the DNA replication fork, a DNA helicase (DnaB or MCM complex) precedes the DNA synthetic machinery and unwinds the duplex parental DNA in cooperation with the SSB or RPA. On the leading strand, replication occurs continuously in a 5 to 3 direction, whereas on the lagging strand, DNA replication occurs discontinuously by synthesis and joining of short Okazaki fragments. In prokaryotes, the leading strand replication apparatus consists of a DNA polymerase (pol III core), a sliding clamp (beta), and a clamp loader (gamma delta complex). The DNA primase (DnaG) is needed to form RNA primers. Normally, during replication of the lagging-strand DNA template, an RNA primer is removed either by an RNase H or by the 5 to 3 exonuclease activity of DNA pol I, and the DNA ligase joins the Okazaki fragments. In eukaryotes, three DNA polymerases (alpha, delta, and epsilon) have been identified. DNA primase forms a permanent complex with DNA polymerase alpha. PCNA and RFC function as a clamp and a clamp loader. FEN 1 and RNase H1 remove the RNA from the Okazaki fragments and DNA ligase I joins the DNA.
